Glyoxylate cycle in Aspergillus heteromorphus CBS 117.55

Class: Carbohydrate metabolism. Proteins placed by automatic annotation (unreviewed entries).

Sub-pathway: (S)-malate from isocitrate
Step 2 of 2: malate synthase (EC 2.3.3.9). Genes: BO70DRAFT_355744 (A0A317V8Q5)
  glyoxylate + acetyl-CoA + H2O = (S)-malate + CoA + H(+) [RHEA:18181]
